Organism: Brassica rapa
Source: PlantRegMap (part 1 of 2)
Method: promoter motif matches that lie in conserved elements or pass the FunTFBS conservation filter

Targets with a functional binding site (FunTFBS) (649):
LOC103858294, LOC103834426, LOC103860746, LOC103831909, LOC103840646, LOC103870425, LOC103865796, TRNAV-UAC, LOC103834465, LOC103860142, LOC103846844, LOC103869200, LOC103869709, LOC103858836, LOC103847090, LOC103857241, LOC103836719, LOC103856511, LOC103860749, LOC103842207, LOC103867130, LOC103835444, TRNAW-CCA, LOC103874539, LOC103853831,
LOC103864677, LOC103851268, LOC103848955, LOC103848907, LOC103863841, LOC103859358, LOC103866694, LOC103839946, LOC103844514, LOC103833399, LOC103836645, LOC103838914, LOC103844297, LOC103855651, LOC103874578, LOC103834778, LOC103854347, LOC103863044, LOC103843674, LOC103869664, LOC103865652, LOC103835204, LOC103861518, LOC103857393, LOC103874382,
LOC103860771, LOC103858979, LOC103870682, LOC103871139, LOC103841122, LOC103854315, LOC103851782, LOC103874327, LOC103842441, LOC103838204, LOC103869472, LOC103854092, LOC103836455, LOC103828169, LOC103870658, LOC103840397, LOC103853345, LOC103865500, LOC103836190, LOC103847508, LOC103837897, LOC103864873, TRNAS-CGA, LOC103862788, LOC103861118,
LOC103829810, LOC103871852, LOC103862018, LOC103829347, LOC103829952, LOC103837539, LOC103860847, LOC103859268, LOC103870376, LOC103851531, LOC103838959, LOC103864425, LOC103875342, LOC103866383, LOC103872590, LOC103836669, LOC103834441, LOC103873700, LOC103842695, LOC103874928, LOC103834858, TRNAV-AAC, LOC103845657, LOC103839558, LOC103853946,
LOC103858681, LOC103831530, LOC103862420, LOC103830938, LOC103867519, LOC103867055, LOC103834396, LOC103874699, LOC103871291, LOC103868925, LOC103849863, LOC103874901, LOC103856579, LOC103852552, LOC103845001, LOC103859787, LOC103872031, LOC103837787, LOC103862879, LOC103850947, LOC103852014, LOC103842040, LOC103874487, LOC103867114, LOC103849253,
LOC103841251, LOC103844400, LOC103875451, LOC103872617, LOC103835440, LOC103858052, LOC103830564, LOC103831979, LOC103849296, LOC103830608, LOC103864337, LOC103862295, LOC103871418, LOC103850545, LOC103836653, LOC103863485, LOC103862565, LOC103852670, LOC103874042, LOC103868756, LOC103840033, LOC103861112, LOC103869103, LOC103856800, LOC103857489,
LOC103867900, LOC103844351, LOC103865527, LOC103851636, LOC103870893, LOC103847555, LOC103853829, LOC103866431, LOC103848598, LOC103832258, LOC103860025, LOC103843738, LOC103835351, LOC103871858, LOC103848777, LOC103827924, LOC103858385, LOC103843008, LOC103868849, LOC103867427, LOC103851882, LOC103870264, LOC103846352, LOC103870284, LOC103842277,
LOC103857079, LOC103842785, LOC103843519, LOC103872124, LOC103851414, LOC103863604, LOC103831683, LOC103861418, LOC103831288, LOC103871616, LOC103844331, LOC103851434, LOC103866217, LOC103866700, LOC103870725, LOC103862267, LOC103859825, LOC103868936, LOC103831424, LOC103844868, LOC103855172, LOC103831356, LOC103838238, LOC103857520, LOC103840391,
LOC103859418, LOC103872462, LOC103844198, LOC103831658, LOC103871000, LOC103843123, LOC103827555, LOC103829453, LOC103866792, LOC103853864, LOC103872970, LOC103870528, LOC103868491, LOC103872142, LOC103845414, LOC103870443, LOC103872580, LOC103846258, LOC103837369, LOC103849773, LOC103838328, LOC103859887, LOC103836051, LOC103842306, LOC103853121,
LOC103854980, LOC103850960, LOC103834105, LOC103872613, LOC103835252, LOC103853538, LOC103854362, LOC103851269, LOC103874624, LOC103866328, LOC103860852, LOC103842984, LOC103871053, LOC103845891, LOC103860084, LOC103873870, LOC103843497, LOC103870739, LOC103858975, LOC103849665, LOC103870511, TRNAP-AGG, LOC103835610, LOC103831316, LOC103859411,
LOC103850644, LOC103853382, LOC103874766, LOC103828964, LOC103835739, LOC103856187, LOC103831978, LOC103867518, LOC103854266, LOC103862368, LOC103851486, LOC103845916, LOC103837571, LOC103859166, LOC103833699, LOC103863277, LOC103852375, LOC103842045, LOC103857702, LOC103849537, LOC103830254, LOC103862338, LOC103854982, LOC103870894, LOC103861569,
LOC103866049, LOC103868731, LOC103847325, LOC103831911, LOC103870713, LOC103833094, LOC103851066, LOC103852593, LOC103857200, LOC103857128, LOC103873486, LOC103830049, LOC103852543, LOC103835213, LOC103858600, LOC103847331, LOC103857198, LOC103860932, LOC103845615, LOC103849564, LOC103829958, LOC103842588, LOC103829125, LOC103828393, LOC103868194,
LOC103847659, LOC103831693, LOC103845546, LOC103866504, LOC103830343, LOC103841818, TRNAN-GUU, LOC103828930, LOC103871228, LOC103859765, LOC103839511, LOC103857243, LOC103872123, LOC103867715, LOC103847264, LOC103837111, LOC103830805, LOC103846914, LOC103846034, LOC103870088, LOC103857201, LOC103860764, LOC103846149, LOC103865273, LOC103872577,
LOC103845247, LOC103866208, LOC103868920, LOC103837509, LOC103854473, LOC103842559, LOC103852176, LOC103844558, LOC103852376, LOC103841661, LOC103835988, LOC103865677, LOC103838203, LOC103847114, LOC103830052, LOC103859886, LOC103837217, LOC103839746, LOC103873237, LOC103861997, TRNAG-GCC, LOC103841734, LOC103828437, LOC103842129, LOC103858123,
LOC103841707, LOC103842571, LOC103853496, LOC103871481, LOC103845554, LOC103862345, LOC103872752, LOC103862497, LOC103836441, LOC103839075, LOC103866532, LOC103859466, LOC103850096, LOC103835558, LOC103856750, LOC103867948, LOC103859911, LOC103870083, LOC103845807, LOC103855607, LOC103852204, LOC103831720, LOC103846626, LOC103869547, LOC103871111,
LOC103837187, LOC103871200, LOC103874743, LOC103874045, LOC103866967, LOC103855296, LOC103866857, LOC103838439, LOC103869042, LOC103849197, TRNAC-GCA, LOC103871018, LOC103841445, LOC103865855, LOC103842879, LOC103828733, LOC103832063, LOC103853997, LOC103831007, LOC103854463, LOC103853859, LOC103866239, LOC103868926, LOC103846208, LOC103872195,
LOC103841921, LOC103842689, LOC103858379, LOC103836703, LOC103868259, LOC103841026, LOC103862789, LOC103864899, LOC103829164, LOC103855686, LOC103828097, LOC103870345, LOC103862997, LOC103852010, LOC103827600, LOC103832177, LOC103865283, LOC103829671, LOC103845623, LOC103861536, LOC103858392, LOC103847813, LOC103844465, LOC103873248, LOC103854318,
LOC103835339, LOC103853018, LOC103846098, LOC103841554, LOC103866623, LOC103870525, LOC103835316, LOC103865282, LOC103855068, LOC103875084, LOC103857242, LOC103827626, LOC103842054, LOC103837370, LOC103858739, LOC103870046, LOC103841124, LOC103860812, LOC103837310, LOC103871955, LOC103859044, LOC103854951, LOC103843172, LOC103859542, LOC103845836,
LOC103831682, LOC103845297, LOC103858470, LOC103846234, LOC103846843, LOC103841319, LOC103849000, LOC103867212, LOC103867094, LOC103873642, LOC103831867, LOC103857342, LOC103855498, LOC103854114, LOC103870348, LOC103855380, LOC103869701, LOC103835226, LOC103832011, LOC103844234, LOC103869733, LOC103847914, LOC103846535, LOC103855631, LOC103837904,
LOC103828579, LOC103842676, LOC103858680, LOC103870130, LOC103836718, LOC103845327, LOC103865863, LOC103873803, LOC103834865, LOC103833810, LOC103830370, LOC103872129, LOC103853574, LOC103837076, LOC103854624, LOC103872740, LOC103855867, LOC103841216, LOC103829558, LOC103866593, LOC103859167, LOC103839021, LOC103851725, LOC103859410, LOC103850356,
LOC103870491, LOC103856694, LOC103874641, LOC103855991, LOC103835201, LOC103850836, LOC103834842, LOC103845185, LOC103843274, LOC103859754, LOC103850349, LOC103832323, LOC103870104, LOC103847360, LOC103863052, LOC103855131, LOC103849859, LOC103866501, LOC103833166, LOC103859047, LOC103834047, LOC103834112, LOC103856689, LOC103850699, LOC103854317,
LOC103835990, LOC103830982, LOC103831899, LOC103837741, LOC103850361, LOC103835476, LOC103854186, LOC103860803, LOC103833742, LOC103835821, LOC103867324, LOC103854137, LOC103869446, LOC103851724, LOC103872895, LOC103847119, LOC103835203, LOC103831753, LOC103841308, LOC103856952, LOC103850377, LOC103855911, TRNAH-GUG, LOC103847113, LOC103845248,
LOC103842855, LOC103855845, LOC103849359, LOC103850376, LOC103862582, LOC103844196, LOC103856377, LOC103827675, LOC103849282, LOC103873088, LOC103872275, LOC103855090, LOC103868431, LOC103843515, LOC103854511, TRNAK-UUU, LOC103836707, LOC103849775, LOC103868195, LOC103830284, LOC103842690, LOC103849811, LOC103855632, LOC103851216, LOC103861619,
LOC103834111, LOC103870942, LOC103849243, LOC103844401, LOC103873471, LOC103843275, LOC103864215, LOC103862163, LOC103854427, LOC103859404, LOC103858107, LOC103870442, LOC103855059, LOC103848884, LOC103867354, LOC103827961, LOC103875140, LOC103874540, LOC103835740, LOC103873509, LOC103863920, LOC103868872, LOC103841401, LOC103833739, LOC103849538,
LOC103869882, LOC103869265, LOC103875290, LOC103865496, LOC103848425, LOC103845117, LOC103827991, LOC103845747, LOC103836086, LOC103873833, LOC103839512, LOC103869796, LOC103869740, LOC103863057, LOC103873196, LOC103845047, LOC103832060, LOC103832949, LOC103874316, LOC103843700, LOC103851721, LOC103840994, LOC103837110, LOC103853487, TRNAM-CAU,
LOC103831860, LOC103843518, LOC103843655, LOC103831094, LOC103838559, LOC103862963, LOC103842881, LOC103859286, LOC103865181, LOC103866152, LOC103871618, LOC103836844, LOC103854464, LOC103868192, LOC103830444, LOC103855416, LOC103872080, LOC103874134, LOC103845524, LOC103827676, LOC103861618, LOC103832115, LOC103860646, LOC103844603

Targets with a motif in a conserved element (1923):
LOC103249160, LOC103827515, LOC103827529, LOC103827608, LOC103827616, LOC103827627, LOC103827638, LOC103827648, LOC103827714, LOC103827735, LOC103827737, LOC103827742, LOC103827743, LOC103827745, LOC103827747, LOC103827790, LOC103827803, LOC103827837, LOC103827883, LOC103827885, LOC103827950, LOC103827954, LOC103827964, LOC103828023, LOC103828025,
LOC103828051, LOC103828059, LOC103828093, LOC103828105, LOC103828109, LOC103828172, LOC103828188, LOC103828201, LOC103828213, LOC103828263, LOC103828276, LOC103828365, LOC103828434, LOC103828446, LOC103828460, LOC103828477, LOC103828498, LOC103828507, LOC103828547, LOC103828555, LOC103828556, LOC103828558, LOC103828565, LOC103828577, LOC103828592,
LOC103828637, LOC103828722, LOC103828779, LOC103828794, LOC103828829, LOC103828836, LOC103828920, LOC103828928, LOC103828995, LOC103829022, LOC103829051, LOC103829063, LOC103829081, LOC103829085, LOC103829116, LOC103829151, LOC103829156, LOC103829196, LOC103829200, LOC103829201, LOC103829205, LOC103829232, LOC103829277, LOC103829334, LOC103829368,
LOC103829455, LOC103829486, LOC103829500, LOC103829524, LOC103829527, LOC103829545, LOC103829546, LOC103829556, LOC103829630, LOC103829668, LOC103829841, LOC103829941, LOC103829942, LOC103829960, LOC103829976, LOC103829989, LOC103830097, LOC103830102, LOC103830124, LOC103830126, LOC103830141, LOC103830172, LOC103830178, LOC103830233, LOC103830261,
LOC103830273, LOC103830281, LOC103830295, LOC103830304, LOC103830329, LOC103830344, LOC103830395, LOC103830397, LOC103830398, LOC103830399, LOC103830450, LOC103830492, LOC103830504, LOC103830527, LOC103830543, LOC103830559, LOC103830590, LOC103830618, LOC103830622, LOC103830632, LOC103830654, LOC103830661, LOC103830728, LOC103830729, LOC103830755,
LOC103830759, LOC103830761, LOC103830764, LOC103830766, LOC103830778, LOC103830806, LOC103830832, LOC103830834, LOC103830856, LOC103830872, LOC103831019, LOC103831034, LOC103831053, LOC103831067, LOC103831147, LOC103831165, LOC103831170, LOC103831173, LOC103831211, LOC103831212, LOC103831220, LOC103831243, LOC103831287, LOC103831299, LOC103831334,
LOC103831336, LOC103831397, LOC103831409, LOC103831429, LOC103831441, LOC103831511, LOC103831542, LOC103831544, LOC103831560, LOC103831575, LOC103831595, LOC103831601, LOC103831647, LOC103831648, LOC103831688, LOC103831698, LOC103831699, LOC103831704, LOC103831756, LOC103831793, LOC103831796, LOC103831803, LOC103831863, LOC103831881, LOC103831919,
LOC103831920, LOC103831945, LOC103832015, LOC103832016, LOC103832043, LOC103832088, LOC103832101, LOC103832118, LOC103832165, LOC103832170, LOC103832204, LOC103832216, LOC103832220, LOC103832225, LOC103832226, LOC103832310, LOC103832311, LOC103832342, LOC103832350, LOC103832353, LOC103832375, LOC103832384, LOC103832397, LOC103832398, LOC103832461,
LOC103832463, LOC103832474, LOC103832509, LOC103832527, LOC103832556, LOC103832557, LOC103832566, LOC103832579, LOC103832588, LOC103832687, LOC103832713, LOC103832766, LOC103832768, LOC103832772, LOC103832834, LOC103832839, LOC103832873, LOC103832882, LOC103832884, LOC103832915, LOC103832947, LOC103832970, LOC103833011, LOC103833050, LOC103833072,
LOC103833124, LOC103833164, LOC103833187, LOC103833190, LOC103833309, LOC103833400, LOC103833420, LOC103833450, LOC103833451, LOC103833482, LOC103833528, LOC103833541, LOC103833543, LOC103833574, LOC103833578, LOC103833686, LOC103833701, LOC103833703, LOC103833745, LOC103833828, LOC103833834, LOC103833848, LOC103833891, LOC103833903, LOC103833938,
LOC103833979, LOC103834020, LOC103834021, LOC103834075, LOC103834090, LOC103834101, LOC103834128, LOC103834156, LOC103834191, LOC103834192, LOC103834209, LOC103834253, LOC103834312, LOC103834331, LOC103834366, LOC103834440, LOC103834506, LOC103834517, LOC103834543, LOC103834588, LOC103834589, LOC103834594, LOC103834622, LOC103834625, LOC103834664,
LOC103834696, LOC103834718, LOC103834721, LOC103834818, LOC103834824, LOC103834876, LOC103834884, LOC103834915, LOC103834925, LOC103834945, LOC103834946, LOC103834973, LOC103834981, LOC103835051, LOC103835057, LOC103835101, LOC103835133, LOC103835147, LOC103835167, LOC103835181, LOC103835208, LOC103835209, LOC103835288, LOC103835289, LOC103835303,
LOC103835304, LOC103835326, LOC103835335, LOC103835373, LOC103835390, LOC103835397, LOC103835398, LOC103835400, LOC103835470, LOC103835526, LOC103835536, LOC103835566, LOC103835572, LOC103835588, LOC103835618, LOC103835673, LOC103835676, LOC103835742, LOC103835800, LOC103835831, LOC103835853, LOC103835863, LOC103835875, LOC103835899, LOC103835901,
LOC103835923, LOC103835965, LOC103835994, LOC103835997, LOC103836007, LOC103836011, LOC103836016, LOC103836025, LOC103836044, LOC103836045, LOC103836054, LOC103836060, LOC103836085, LOC103836129, LOC103836164, LOC103836177, LOC103836198, LOC103836205, LOC103836249, LOC103836282, LOC103836284, LOC103836312, LOC103836414, LOC103836416, LOC103836440,
LOC103836444, LOC103836465, LOC103836490, LOC103836504, LOC103836512, LOC103836514, LOC103836565, LOC103836609, LOC103836630, LOC103836638, LOC103836789, LOC103836848, LOC103836892, LOC103836907, LOC103836910, LOC103836938, LOC103836944, LOC103836952, LOC103836953, LOC103836968, LOC103836977, LOC103837007, LOC103837016, LOC103837051, LOC103837062,
LOC103837142, LOC103837176, LOC103837186, LOC103837239, LOC103837253, LOC103837315, LOC103837405, LOC103837473, LOC103837476, LOC103837477, LOC103837503, LOC103837540, LOC103837561, LOC103837601, LOC103837602, LOC103837603, LOC103837606, LOC103837608, LOC103837667, LOC103837669, LOC103837671, LOC103837672, LOC103837695, LOC103837704, LOC103837711,
LOC103837717, LOC103837738, LOC103837742, LOC103837760, LOC103837776, LOC103837868, LOC103837871, LOC103837876, LOC103837890, LOC103837936, LOC103837971, LOC103837974, LOC103838060, LOC103838079, LOC103838115, LOC103838116, LOC103838139, LOC103838140, LOC103838164, LOC103838196, LOC103838223, LOC103838240, LOC103838340, LOC103838382, LOC103838416,
LOC103838515, LOC103838606, LOC103838652, LOC103838686, LOC103838786, LOC103838908, LOC103839018, LOC103839051, LOC103839055, LOC103839067, LOC103839096, LOC103839105, LOC103839108, LOC103839144, LOC103839174, LOC103839176, LOC103839188, LOC103839198, LOC103839220, LOC103839236, LOC103839265, LOC103839321, LOC103839324, LOC103839353, LOC103839366,
LOC103839367, LOC103839436, LOC103839449, LOC103839501, LOC103839604, LOC103839644, LOC103839688, LOC103839760, LOC103839762, LOC103839780, LOC103839813, LOC103839815, LOC103839903, LOC103840034, LOC103840061, LOC103840067, LOC103840165, LOC103840190, LOC103840192, LOC103840209, LOC103840392, LOC103840406, LOC103840431, LOC103840453, LOC103840485,
LOC103840487, LOC103840509, LOC103840528, LOC103840553, LOC103840598, LOC103840607, LOC103840670, LOC103840678, LOC103840702, LOC103840715, LOC103840717, LOC103840737, LOC103840782, LOC103840828, LOC103840913, LOC103840945, LOC103840954, LOC103840996, LOC103841053, LOC103841057, LOC103841058, LOC103841059, LOC103841121, LOC103841125, LOC103841141,
LOC103841150, LOC103841159, LOC103841160, LOC103841161, LOC103841176, LOC103841222, LOC103841232, LOC103841233, LOC103841283, LOC103841284, LOC103841294, LOC103841311, LOC103841323, LOC103841366, LOC103841367, LOC103841396, LOC103841437, LOC103841455, LOC103841466, LOC103841507, LOC103841511, LOC103841528, LOC103841570, LOC103841579, LOC103841585,
LOC103841586, LOC103841602, LOC103841624, LOC103841628, LOC103841636, LOC103841694, LOC103841699, LOC103841749, LOC103841764, LOC103841784, LOC103841808, LOC103841897, LOC103841917, LOC103841927, LOC103841986, LOC103842015, LOC103842081, LOC103842082, LOC103842098, LOC103842112, LOC103842117, LOC103842126, LOC103842144, LOC103842175, LOC103842177,
LOC103842178, LOC103842183, LOC103842190, LOC103842211, LOC103842212, LOC103842223, LOC103842244, LOC103842248, LOC103842254, LOC103842255, LOC103842317, LOC103842343, LOC103842348, LOC103842355, LOC103842358, LOC103842445, LOC103842498, LOC103842499, LOC103842508, LOC103842541, LOC103842542, LOC103842550, LOC103842575, LOC103842583, LOC103842629,
LOC103842696, LOC103842716, LOC103842799, LOC103842846, LOC103842850, LOC103842873, LOC103842904, LOC103842906, LOC103843051, LOC103843086, LOC103843178, LOC103843184, LOC103843264, LOC103843266, LOC103843356, LOC103843375, LOC103843376, LOC103843424, LOC103843434, LOC103843437, LOC103843447, LOC103843464, LOC103843500, LOC103843541, LOC103843545,
LOC103843547, LOC103843591, LOC103843593, LOC103843633, LOC103843638, LOC103843642, LOC103843654, LOC103843671, LOC103843672, LOC103843692, LOC103843752, LOC103843771, LOC103843775, LOC103843805, LOC103843811, LOC103843814, LOC103843815, LOC103843816, LOC103843819, LOC103843827, LOC103843828, LOC103843854, LOC103843955, LOC103843956, LOC103843958,
LOC103843972, LOC103843973, LOC103843974, LOC103843987, LOC103844014, LOC103844015, LOC103844019, LOC103844033, LOC103844040, LOC103844062, LOC103844063, LOC103844064, LOC103844080, LOC103844101, LOC103844116, LOC103844177, LOC103844178, LOC103844233, LOC103844239, LOC103844258, LOC103844320, LOC103844332, LOC103844391, LOC103844412, LOC103844415

Regulon: LOC103860610 targets
Product: ethylene-responsive transcription factor ERF104
